DTDP-L-rhamnose biosynthesis in Ornithobacterium rhinotracheale DSM 15997

Class: Carbohydrate biosynthesis. Proteins placed by automatic annotation (unreviewed entries).

Member: dTDP-4-dehydrorhamnose 3,5-epimerase (EC 5.1.3.13). Genes: Ornrh_0884 (I3ZZE5)
  dTDP-4-dehydro-6-deoxy-alpha-D-glucose = dTDP-4-dehydro-beta-L-rhamnose [RHEA:16969]
Member: dTDP-4-dehydrorhamnose reductase (EC 1.1.1.133). Genes: Ornrh_1680 (I4A1K1)
  dTDP-beta-L-rhamnose + NADP(+) = dTDP-4-dehydro-beta-L-rhamnose + NADPH + H(+) [RHEA:21796]
